Pathway: Ubiquinone and other terpenoid-quinone biosynthesis - Folsomia candida
KEGG pathway fcd00130
Organism: Folsomia candida (Eukaryotes > Animals > other Arthropods > Springtails)
Derived from the reference map by orthology, which does not show that the pathway is active here.
Class: Metabolism > Metabolism of cofactors and vitamins

## Ubiquinone biosynthesis, eukaryotes, 4-hydroxybenzoate + polyprenyl-PP => ubiquinone (module M00128, complete in this genome)
1. 4-Hydroxybenzoate + all-trans-Polyprenyl diphosphate => 4-Hydroxy-3-polyprenylbenzoate. all-trans-Polyprenyl diphosphate + 4-Hydroxybenzoate <=> 4-Hydroxy-3-polyprenylbenzoate + Diphosphate (R05000, EC 2.5.1.39). Catalysed by 4-hydroxybenzoate polyprenyltransferase: Coq2 (110846180).
2. 4-Hydroxy-3-polyprenylbenzoate => 3,4-Dihydroxy-5-polyprenylbenzoate. 4-Hydroxy-3-polyprenylbenzoate + 2 Reduced [2Fe-2S] ferredoxin + Oxygen + 2 H+ <=> 3,4-Dihydroxy-5-polyprenylbenzoate + 2 Oxidized [2Fe-2S] ferredoxin + H2O (R08770, EC 1.14.15.45). Catalysed by 4-hydroxy-3-polyprenylbenzoate 5-hydroxylase / 2-methoxy-6-polyprenylphenol 4-hydroxylase: Coq6 (110844117).
3. 3,4-Dihydroxy-5-polyprenylbenzoate => 3-Methoxy-4-hydroxy-5-polyprenylbenzoate. 3,4-Dihydroxy-5-polyprenylbenzoate + S-Adenosyl-L-methionine <=> 3-Methoxy-4-hydroxy-5-polyprenylbenzoate + S-Adenosyl-L-homocysteine (R08771, EC 2.1.1.114). Catalysed by polyprenyldihydroxybenzoate methyltransferase / 3-demethylubiquinol 3-O-methyltransferase: 110853913.
4. 3-Methoxy-4-hydroxy-5-polyprenylbenzoate => 2-Polyprenyl-6-methoxyphenol. 3-Methoxy-4-hydroxy-5-polyprenylbenzoate <=> 2-Polyprenyl-6-methoxyphenol + CO2 (R08772, EC 4.1.1.130). Catalysed by 4-hydroxy-3-methoxy-5-polyprenylbenzoate decarboxylase: Coq4 (110863171).
5. 2-Polyprenyl-6-methoxyphenol => 2-Methoxy-6-all-trans-polyprenyl-1,4-benzoquinol. 2-Polyprenyl-6-methoxyphenol + 2 Reduced [2Fe-2S] ferredoxin + Oxygen + 2 H+ <=> 2-Methoxy-6-all-trans-polyprenyl-1,4-benzoquinol + 2 Oxidized [2Fe-2S] ferredoxin + H2O (R13426, EC 1.14.15.46). Catalysed by 4-hydroxy-3-polyprenylbenzoate 5-hydroxylase / 2-methoxy-6-polyprenylphenol 4-hydroxylase: Coq6.
6. 2-Methoxy-6-all-trans-polyprenyl-1,4-benzoquinol => 5-Methoxy-2-methyl-3-(all-trans-polyprenyl)benzene-1,4-diol. S-Adenosyl-L-methionine + 2-Methoxy-6-all-trans-polyprenyl-1,4-benzoquinol <=> S-Adenosyl-L-homocysteine + 5-Methoxy-2-methyl-3-(all-trans-polyprenyl)benzene-1,4-diol (R09737, EC 2.1.1.201). Catalysed by 2-methoxy-6-polyprenyl-1,4-benzoquinol methylase: Coq5 (110855815).
7. 5-Methoxy-2-methyl-3-(all-trans-polyprenyl)benzene-1,4-diol <=> 2-Polyprenyl-3-methyl-6-methoxy-1,4-benzoquinone. Reaction R13456. No gene is listed for this step.
8. 2-Polyprenyl-3-methyl-6-methoxy-1,4-benzoquinone => 2-Polyprenyl-3-methyl-5-hydroxy-6-methoxy-1,4-benzoquinone. 2-Polyprenyl-3-methyl-6-methoxy-1,4-benzoquinone + NADH + Oxygen <=> 2-Polyprenyl-3-methyl-5-hydroxy-6-methoxy-1,4-benzoquinone + NAD+ + H2O (R13408, EC 1.14.13.253). Catalysed by 3-demethoxyubiquinone 3-hydroxylase (NADH): Coq7 (110859823).
9. 2-Polyprenyl-3-methyl-5-hydroxy-6-methoxy-1,4-benzoquinone <=> Ubiquinone. 2-Polyprenyl-3-methyl-5-hydroxy-6-methoxy-1,4-benzoquinone + S-Adenosyl-L-methionine <=> Ubiquinone + S-Adenosyl-L-homocysteine (R08781, EC 2.1.1.64). Catalysed by polyprenyldihydroxybenzoate methyltransferase / 3-demethylubiquinol 3-O-methyltransferase: 110853913.

## Further reactions
* 5-Methoxy-2-methyl-3-(all-trans-polyprenyl)benzene-1,4-diol => 3-Demethylubiquinol. 5-Methoxy-2-methyl-3-(all-trans-polyprenyl)benzene-1,4-diol + Reduced acceptor + Oxygen <=> 3-Demethylubiquinol + Acceptor + H2O (R12067, EC 1.14.99.60). Catalysed by 3-demethoxyubiquinol 3-hydroxylase: Coq7.
* Phylloquinol => Vitamin K1 epoxide. Gla protein + Vitamin K1 epoxide + H2O <=> Gla protein precursor + Phylloquinol + CO2 + Oxygen (R05144, EC 4.1.1.90). Catalysed by vitamin K-dependent gamma-carboxylase: 110841759.
* Vitamin K1 epoxide => Phylloquinone. Phylloquinone + Oxidized dithiothreitol + H2O <=> Vitamin K1 epoxide + Dithiothreitol (R03511, EC 1.17.4.4). Catalysed by vitamin-K-epoxide reductase (warfarin-sensitive): Vkor (110856806).
* Links 2-Polyprenyl-3-methyl-6-methoxy-1,4-benzoquinone and 2-Polyprenyl-3-methyl-5-hydroxy-6-methoxy-1,4-benzoquinone. 2-Polyprenyl-3-methyl-6-methoxy-1,4-benzoquinone + Reduced acceptor + Oxygen <=> 2-Polyprenyl-3-methyl-5-hydroxy-6-methoxy-1,4-benzoquinone + Acceptor + H2O (R08775, EC 1.14.13.-). Catalysed by 3-demethoxyubiquinol 3-hydroxylase: Coq7.
* Menaquinol => 2,3-Epoxymenaquinone. 2,3-Epoxymenaquinone + Gla protein + H2O <=> Menaquinol + Gla protein precursor + CO2 + Oxygen (R09991, EC 4.1.1.90). Catalysed by vitamin K-dependent gamma-carboxylase: 110841759.
* 2,3-Epoxymenaquinone => Menaquinone. 2,3-Epoxymenaquinone + Dithiothreitol <=> Menaquinone + Oxidized dithiothreitol + H2O (R09992, EC 1.17.4.4). Catalysed by vitamin-K-epoxide reductase (warfarin-sensitive): Vkor.
* L-Tyrosine => 3-(4-Hydroxyphenyl)pyruvate. L-Tyrosine + 2-Oxoglutarate <=> 3-(4-Hydroxyphenyl)pyruvate + L-Glutamate (R00734, EC 2.6.1.5). Catalysed by tyrosine aminotransferase: 110847676, 110855229.
* 3-(4-Hydroxyphenyl)pyruvate => Homogentisate. 3-(4-Hydroxyphenyl)pyruvate + Oxygen <=> Homogentisate + CO2 (R02521, EC 1.13.11.27). Catalysed by 4-hydroxyphenylpyruvate dioxygenase: 110858088, 110861913.
* 4-Coumarate => p-Coumaroyl-CoA. ATP + 4-Coumarate + CoA <=> AMP + Diphosphate + p-Coumaroyl-CoA (R01616, EC 6.2.1.12). Catalysed by 4-coumarate--CoA ligase: 110842169, 110844323, 110845222, 110849591, 110850424, 110858323, 110858324, 110858455, 110858543, 110858582, 110859824, 110860508.
* 2-Hexaprenyl-3-methyl-5-hydroxy-6-methoxy-1,4-benzoquinone => Ubiquinone. 2-Hexaprenyl-3-methyl-5-hydroxy-6-methoxy-1,4-benzoquinone + S-Adenosyl-L-methionine <=> Ubiquinone-6 + S-Adenosyl-L-homocysteine (R02175, EC 2.1.1.64). Catalysed by polyprenyldihydroxybenzoate methyltransferase / 3-demethylubiquinol 3-O-methyltransferase: 110853913.
* S-Adenosyl-L-methionine + 3-Demethylubiquinone-9 <=> S-Adenosyl-L-homocysteine + Ubiquinone-9 (R07235, EC 2.1.1.64). Catalysed by polyprenyldihydroxybenzoate methyltransferase / 3-demethylubiquinol 3-O-methyltransferase: 110853913.
* 2-Polyprenyl-6-methoxyphenol + Oxygen <=> 2-Polyprenyl-6-methoxy-1,4-benzoquinone + H2O (R08773, EC 1.14.13.-). Catalysed by 4-hydroxy-3-polyprenylbenzoate 5-hydroxylase / 2-methoxy-6-polyprenylphenol 4-hydroxylase: Coq6.
* 2-Polyprenyl-6-methoxy-1,4-benzoquinone + S-Adenosyl-L-methionine <=> 2-Polyprenyl-3-methyl-6-methoxy-1,4-benzoquinone + S-Adenosyl-L-homocysteine (R08774). Catalysed by 2-methoxy-6-polyprenyl-1,4-benzoquinol methylase: Coq5.

## Modules complete in this genome
* Ubiquinone biosynthesis, eukaryotes, 4-hydroxybenzoate + polyprenyl-PP => ubiquinone (M00128)
